Acarbose and validamycin biosynthesis - Lacunisphaera limnophila
KEGG pathway obg00525
Organism: Lacunisphaera limnophila (Prokaryotes > Bacteria > Verrucomicrobiota > Lacunisphaera)
Genes are placed on KEGG's reference pathway by orthology. The organism may not use every step.
Class: Metabolism > Biosynthesis of other secondary metabolites

[Reactions]
D-Glucose 1-phosphate => dTDP-glucose. dTTP + D-Glucose 1-phosphate <=> Diphosphate + dTDP-glucose (R02328, EC 2.7.7.24). Catalysed by glucose-1-phosphate thymidylyltransferase: rmlA2 (Verru16b_02007).
dTDP-glucose => dTDP-4-oxo-6-deoxy-D-glucose. dTDP-glucose <=> dTDP-4-oxo-6-deoxy-D-glucose + H2O (R06513, EC 4.2.1.46). Catalysed by dTDP-glucose 4,6-dehydratase: rffG (Verru16b_02008).
